Lipid metabolism > glycerolipid biosynthesis > phosphatidylethanolamine > CDP-ethanolamine pathway > CTP:phosphorylethanolamine cytidylyltransferase
Durio zibethinus, MapMan bin assignment (PLAZA 5.0)

Identifier: 5.2.4.1.3
Parent bin: Lipid metabolism > glycerolipid biosynthesis > phosphatidylethanolamine > CDP-ethanolamine pathway

Genes assigned to this bin (3):
- Duzib150G0552
- Duzib151G0012
- Duzib168G1798
